One subsystem of KBase model GCF_000591055.1, a genome-scale metabolic model of Natronomonas moolapensis 8.8.11: 11 reactions and 6 genes.
The model file names no subsystems; reactions are grouped by the subsystem or pathway that their identifiers have in BiGG, VMH, KEGG or MetaCyc, so a group may be only a fragment of its pathway.

reaction | equation | compartment | EC | gene rule | PMID
chorismate:L-glutamine aminotransferase | L-Glutamine + Chorismate ⇌ L-Glutamate + ADC | cytosol | 2.6.1.85 | NMLP_RS00545 or (trpG and trpG) or NMLP_RS00540 | -
7,8-dihydropteroate:L-glutamate ligase (ADP-forming) | ATP + L-Glutamate + Dihydropteroate → ADP + Phosphate + H+ + Dihydrofolate | cytosol | 6.3.2.12, 6.3.2.17 | - | -
4-amino-4-deoxychorismate pyruvate-lyase | ADC → Pyruvate + H+ + ABEE | cytosol | 4.1.3.38 | NMLP_RS00550 | -
2-amino-4-hydroxy-6-hydroxymethyl-7,8-dihydropteridine-diphosphate:4-aminobenzoate 2-amino-4-hydroxydihydropteridine-6-methenyltransferase | ABEE + 2-Amino-4-hydroxy-6-hydroxymethyl-7-8-dihydropteridinediphosphate → PPi + H+ + Dihydropteroate | cytosol | 2.5.1.15 | folP | -
2-amino-4-hydroxy-6-hydroxymethyl-7,8-dihydropteridine:4-aminobenzoate 2-amino-4-hydroxydihydropteridine-6-methenyltransferase | ABEE + 6-hydroxymethyl dihydropterin ⇌ H2O + Dihydropteroate | cytosol | 2.5.1.15 | folP | -
GTP 8,9-hydrolase | H2O + GTP → Formamidopyrimidine nucleoside triphosphate | cytosol | 3.5.4.16 | mptA | -
formamidopyrimidine nucleoside triphosphate amidohydrolase | H2O + Formamidopyrimidine nucleoside triphosphate ⇌ Formate + H+ + 2,5-Diaminopyrimidine nucleoside triphosphate | cytosol | 3.5.4.16 | mptA | -
2,5-Diaminopyrimidine nucleoside triphosphate mutase | 2,5-Diaminopyrimidine nucleoside triphosphate ⇌ 2,5-Diamino-6-(5'-triphosphoryl-3',4'-trihydroxy-2'-oxopentyl)- amino-4-oxopyrimidine | cytosol | 3.5.4.16 | mptA | -
2-Amino-4-hydroxy-6-(erythro-1,2,3-trihydroxypropyl) dihydropteridine triphosphate hydrolase | 2,5-Diamino-6-(5'-triphosphoryl-3',4'-trihydroxy-2'-oxopentyl)- amino-4-oxopyrimidine → H2O + 7,8-Dihydroneopterin 3'-triphosphate | cytosol | 3.5.4.16 | mptA | -
2-Amino-4-hydroxy-6-(erythro-1,2,3-trihydroxypropyl) dihydropteridine triphosphate phosphohydrolase (alkaline optimum) | 3 H2O + 7,8-Dihydroneopterin 3'-triphosphate → 3 Phosphate + 3 H+ + Dihydroneopterin | cytosol | 3.1.3.1 | - | -
2-amino-4-hydroxy-6-(D-erythro-1,2,3-trihydroxypropyl)-7,8-dihydropteridine glycolaldehyde-lyase | Dihydroneopterin → Glycolaldehyde + 6-hydroxymethyl dihydropterin | cytosol | 4.1.2.25 | - | -

Genes: folP, mptA, NMLP_RS00550, NMLP_RS00545, trpG, NMLP_RS00540

Subsystem: Folate biosynthesis